One subsystem of EMBL GEMs Leptospirillum ferrooxidans C2 3, a genome-scale metabolic model of Leptospirillum ferrooxidans C2 3: 10 reactions and 11 genes.
The model file names no subsystems; reactions are grouped by the subsystem or pathway that their identifiers have in BiGG, VMH, KEGG or MetaCyc, so a group may be only a fragment of its pathway.

1. Phosphoribosylpyrophosphate synthetase, EC 2.7.6.1
   ATP + Alpha-D-Ribose 5-phosphate ⇌ AMP + H+ + 5-Phospho-alpha-D-ribose 1-diphosphate  (cytosol)
   Genes: WP_014449048.1

2. ATP phosphoribosyltransferase, EC 2.4.2.17
   ATP + 5-Phospho-alpha-D-ribose 1-diphosphate → Diphosphate + 1-(5-Phosphoribosyl)-ATP  (cytosol)
   Genes: WP_014450188.1

3. Phosphoribosyl-ATP pyrophosphatase, EC 3.6.1.31
   H2O + 1-(5-Phosphoribosyl)-ATP → H+ + Diphosphate + 1-(5-Phosphoribosyl)-AMP  (cytosol)
   Genes: WP_014450181.1

4. Phosphoribosyl-AMP cyclohydrolase, EC 3.5.4.19
   H2O + 1-(5-Phosphoribosyl)-AMP → 1-(5-Phosphoribosyl)-5-[(5-phosphoribosylamino)methylideneamino]imidazole-4-carboxamide  (cytosol)
   Genes: WP_014450181.1

5. 1-(5-phosphoribosyl)-5-[(5-phosphoribosylamino)methylideneamino)imidazole-4-carboxamide isomerase, EC 5.3.1.16
   1-(5-Phosphoribosyl)-5-[(5-phosphoribosylamino)methylideneamino]imidazole-4-carboxamide ⇌ 5-[(5-phospho-1-deoxyribulos-1-ylamino)methylideneamino]-1-(5-phosphoribosyl)imidazole-4-carboxamide  (cytosol)
   Genes: WP_014450183.1

6. Imidazole-glycerol-3-phosphate synthase, EC 4.1.3.-
   L-Glutamine + 5-[(5-phospho-1-deoxyribulos-1-ylamino)methylideneamino]-1-(5-phosphoribosyl)imidazole-4-carboxamide → 5-Amino-1-(5-Phospho-D-ribosyl)imidazole-4-carboxamide + D-erythro-1-(Imidazol-4-yl)glycerol 3-phosphate + L-Glutamate + H+  (cytosol)
   Genes: WP_014450182.1 or (WP_014450182.1 and WP_014450184.1)

7. Imidazoleglycerol-phosphate dehydratase, EC 4.2.1.19
   D-erythro-1-(Imidazol-4-yl)glycerol 3-phosphate → H2O + 3-(Imidazol-4-yl)-2-oxopropyl phosphate  (cytosol)
   Genes: WP_014450185.1

8. Histidinol-phosphate transaminase, EC 2.6.1.9
   L-Glutamate + 3-(Imidazol-4-yl)-2-oxopropyl phosphate → 2-Oxoglutarate + L-Histidinol phosphate  (cytosol)
   Genes: WP_014449021.1 or WP_014450186.1

9. Histidinol-phosphatase, EC 3.1.3.15
   H2O + L-Histidinol phosphate → L-Histidinol + Phosphate  (cytosol)
   Genes: WP_014450525.1

10. Histidinol dehydrogenase, EC 1.1.1.23
   H2O + L-Histidinol + 2 NAD+ → 3 H+ + L-Histidine + 2 NADH  (cytosol)
   Genes: WP_014450187.1

Subsystem: Histidine metabolism